Organism: Capsella grandiflora
Source: PlantRegMap
Method: promoter motif matches that lie in conserved elements or pass the FunTFBS conservation filter

Targets with a functional binding site (FunTFBS) (36):
Cagra.6372s0005, Cagra.5557s0008, Cagra.1004s0007, Cagra.2374s0018, Cagra.1777s0028, Cagra.1725s0109, Cagra.0824s0006, Cagra.0686s0071, Cagra.1418s0007, Cagra.0964s0004, Cagra.16209s0004, Cagra.1517s0045, Cagra.3086s0001, Cagra.1637s0004, Cagra.4553s0028, Cagra.1742s0025, Cagra.0698s0031, Cagra.8209s0006, Cagra.3517s0013, Cagra.2238s0047, Cagra.0686s0072, Cagra.2407s0003, Cagra.5641s0045, Cagra.1671s0024, Cagra.2374s0019,
Cagra.0824s0007, Cagra.4003s0017, Cagra.0090s0024, Cagra.0751s0018, Cagra.3568s0005, Cagra.1707s0013, Cagra.1671s0025, Cagra.2625s0030, Cagra.0799s0057, Cagra.4395s0064, Cagra.2407s0002

Targets with a motif in a conserved element (236):
Cagra.0004s0003, Cagra.0004s0017, Cagra.0026s0011, Cagra.0026s0048, Cagra.0050s0029, Cagra.0050s0084, Cagra.0056s0020, Cagra.0062s0034, Cagra.0114s0003, Cagra.0114s0061, Cagra.0117s0006, Cagra.0179s0041, Cagra.0202s0028, Cagra.0228s0027, Cagra.0248s0012, Cagra.0248s0058, Cagra.0301s0111, Cagra.0301s0118, Cagra.0306s0002, Cagra.0316s0010, Cagra.0316s0026, Cagra.0342s0010, Cagra.0342s0011, Cagra.0345s0001, Cagra.0345s0006,
Cagra.0381s0009, Cagra.0402s0079, Cagra.0404s0006, Cagra.0434s0005, Cagra.0434s0024, Cagra.0434s0034, Cagra.0434s0066, Cagra.0454s0014, Cagra.0483s0033, Cagra.0483s0075, Cagra.0551s0067, Cagra.0551s0068, Cagra.0558s0002, Cagra.0566s0021, Cagra.0567s0013, Cagra.0567s0025, Cagra.0568s0066, Cagra.0568s0080, Cagra.0568s0158, Cagra.0578s0012, Cagra.0596s0022, Cagra.0596s0048, Cagra.0605s0038, Cagra.0612s0051, Cagra.0612s0078,
Cagra.0612s0086, Cagra.0635s0004, Cagra.0647s0002, Cagra.0664s0020, Cagra.0666s0009, Cagra.0666s0041, Cagra.0683s0006, Cagra.0690s0048, Cagra.0698s0032, Cagra.0751s0031, Cagra.0799s0030, Cagra.0812s0014, Cagra.0824s0065, Cagra.0834s0009, Cagra.0834s0010, Cagra.0844s0035, Cagra.0891s0088, Cagra.0897s0061, Cagra.0909s0027, Cagra.0917s0032, Cagra.0922s0011, Cagra.0925s0053, Cagra.0926s0010, Cagra.0926s0073, Cagra.0926s0078,
Cagra.0932s0015, Cagra.0993s0010, Cagra.1013s0030, Cagra.1013s0032, Cagra.1013s0040, Cagra.10399s0013, Cagra.1060s0005, Cagra.10702s0008, Cagra.1074s0001, Cagra.1074s0002, Cagra.1078s0020, Cagra.1085s0049, Cagra.1085s0067, Cagra.1085s0086, Cagra.1103s0008, Cagra.11220s0006, Cagra.11546s0017, Cagra.1194s0073, Cagra.1195s0012, Cagra.1195s0023, Cagra.1211s0006, Cagra.1226s0080, Cagra.12428s0002, Cagra.12428s0010, Cagra.1261s0028,
Cagra.1264s0008, Cagra.1268s0028, Cagra.13073s0001, Cagra.1310s0008, Cagra.1365s0030, Cagra.1372s0033, Cagra.1383s0015, Cagra.1383s0016, Cagra.1383s0017, Cagra.1383s0046, Cagra.13923s0007, Cagra.1393s0001, Cagra.1393s0002, Cagra.1393s0003, Cagra.14303s0002, Cagra.1433s0010, Cagra.1504s0047, Cagra.1508s0013, Cagra.1517s0003, Cagra.1517s0004, Cagra.15822s0007, Cagra.1597s0006, Cagra.1629s0056, Cagra.1632s0032, Cagra.1642s0032,
Cagra.1642s0055, Cagra.1642s0081, Cagra.1655s0021, Cagra.1655s0053, Cagra.1655s0056, Cagra.1671s0081, Cagra.1671s0172, Cagra.1671s0245, Cagra.1671s0273, Cagra.1671s0274, Cagra.1671s0284, Cagra.1671s0285, Cagra.1681s0047, Cagra.1725s0059, Cagra.1725s0131, Cagra.1742s0031, Cagra.1744s0002, Cagra.1744s0008, Cagra.1772s0031, Cagra.1777s0042, Cagra.1796s0007, Cagra.1884s0011, Cagra.1891s0021, Cagra.1961s0081, Cagra.2007s0043,
Cagra.2175s0044, Cagra.2179s0002, Cagra.2179s0045, Cagra.2231s0002, Cagra.2238s0028, Cagra.2240s0001, Cagra.2240s0002, Cagra.2240s0032, Cagra.2252s0009, Cagra.2306s0009, Cagra.2346s0019, Cagra.2350s0068, Cagra.2406s0001, Cagra.2418s0011, Cagra.2453s0015, Cagra.2515s0073, Cagra.2637s0016, Cagra.2783s0001, Cagra.2925s0004, Cagra.2925s0005, Cagra.2925s0008, Cagra.2941s0001, Cagra.3132s0013, Cagra.3166s0046, Cagra.3264s0015,
Cagra.3264s0016, Cagra.3356s0074, Cagra.3356s0083, Cagra.3356s0091, Cagra.3356s0092, Cagra.3359s0007, Cagra.3364s0021, Cagra.3467s0018, Cagra.3517s0004, Cagra.3517s0006, Cagra.3675s0008, Cagra.3706s0025, Cagra.3706s0026, Cagra.3807s0022, Cagra.3807s0030, Cagra.3930s0010, Cagra.4093s0031, Cagra.4169s0010, Cagra.4235s0002, Cagra.4243s0026, Cagra.4247s0007, Cagra.4306s0004, Cagra.4306s0008, Cagra.4326s0004, Cagra.4348s0017,
Cagra.4395s0015, Cagra.4395s0109, Cagra.4395s0128, Cagra.4395s0129, Cagra.4396s0018, Cagra.4610s0001, Cagra.4610s0002, Cagra.4686s0012, Cagra.4923s0004, Cagra.5249s0001, Cagra.5323s0015, Cagra.5414s0022, Cagra.5414s0025, Cagra.5414s0026, Cagra.5414s0045, Cagra.5647s0030, Cagra.5770s0010, Cagra.6164s0005, Cagra.6186s0001, Cagra.6197s0015, Cagra.6254s0023, Cagra.6333s0005, Cagra.6347s0002, Cagra.6400s0007, Cagra.6594s0017,
Cagra.6652s0005, Cagra.6757s0007, Cagra.6845s0030, Cagra.6952s0020, Cagra.7234s0002, Cagra.7234s0003, Cagra.7234s0004, Cagra.7365s0005, Cagra.7623s0002, Cagra.8346s0001, Cagra.9801s0001

Regulon: Cagra.6571s0008 targets
